Spermidine biosynthesis in Clostridium ragsdalei P11

Class: Amine and polyamine biosynthesis. Proteins placed by automatic annotation (unreviewed entries).

Sub-pathway: spermidine from putrescine
Step 1 of 1: spermidine synthase (EC 2.5.1.16). Genes: speE (CLRAG_09150, A0A1A6AZR6)
  S-adenosyl 3-(methylsulfanyl)propylamine + putrescine = S-methyl-5'-thioadenosine + spermidine + H(+) [RHEA:12721]
